# Photosynthesis > photophosphorylation > chlororespiration > NADH dehydrogenase-like (NDH) complex > assembly and maintenance > ndhA-specific mRNA splicing factor

Organism: Chenopodium quinoa
Source: MapMan bin assignment (PLAZA 5.0)

Genes assigned to this bin (3):
- LOC110736681 (pentatricopeptide repeat-containing protein At2g35130-like)
- AUR62006935
- LOC110701350 (pentatricopeptide repeat-containing protein At2g35130-like)

Identifier: 1.1.8.1.6.1
Parent bin: Photosynthesis > photophosphorylation > chlororespiration > NADH dehydrogenase-like (NDH) complex > assembly and maintenance
